A KEGG organism pathway
Organism: Tigriopus californicus (tidepool copepod) (Eukaryotes > Animals > other Arthropods > Crustaceans)
The steps and any description are KEGG's general ones. This genome's genes are matched to them by orthology.
Only part of this genome's gene assignments is listed here.

[Reactions]
* Phosphatidylcholine => Linoleate. Phosphatidylcholine + H2O <=> 1-Acyl-sn-glycero-3-phosphocholine + Linoleate (R07064, EC 3.1.1.4). Catalysed by secretory phospholipase A2: 131890676; calcium-independent phospholipase A2: 131892256; HRAS-like suppressor 3: 131893070.
* Linoleate => 9(10)-EpOME. Linoleate + Oxygen + NADPH + H+ <=> 9(10)-EpOME + NADP+ + H2O (R07055, EC 1.14.14.1). Catalysed by cytochrome P450 family 1 subfamily A2: 131883248.
* Linoleate => 12(13)-EpOME. Linoleate + Oxygen + NADPH + H+ <=> 12(13)-EpOME + NADP+ + H2O (R07056, EC 1.14.14.1). Catalysed by cytochrome P450 family 1 subfamily A2: 131883248.

The pathway described above: Linoleic acid metabolism - Tigriopus californicus (tidepool copepod)
KEGG pathway tcf00591
Class: Metabolism > Lipid metabolism
